Organism: Lotus japonicus
Source: MapMan bin assignment (PLAZA 5.0)

Genes assigned to this bin (3):
- Lj4g0005965
- Lj3g0013014
- LjContig00312_ERROPOS870357g0015962

MapMan bin: Solute transport > primary active transport > V-type ATPase complex > peripheral V1 subcomplex > subunit E
Identifier: 24.1.1.2.5
Parent bin: Solute transport > primary active transport > V-type ATPase complex > peripheral V1 subcomplex
